Organism: Phaeodactylibacter xiamenensis. Proteins placed by automatic annotation (unreviewed entries).

Sub-pathway: L-cysteine from L-serine
Step 2 of 2: cysteine synthase (EC 2.5.1.47). Genes: cysM (IX84_00205, A0A098SC83)
  O-acetyl-L-serine + hydrogen sulfide = L-cysteine + acetate [RHEA:14829]

Pathway: L-cysteine biosynthesis (amino-acid biosynthesis) in Phaeodactylibacter xiamenensis.
